A KEGG organism pathway
Organism: Oenococcus sp. UCMA 16435 (Prokaryotes > Bacteria > Bacilli > Oenococcus)
Genes are placed on KEGG's reference pathway by orthology. The organism may not use every step.

Genes:
* secY2 (DSM07_03200): accessory Sec system protein translocase subunit SecY2 [K03076]
* secY (DSM07_08765): preprotein translocase subunit SecY [K03076]
* secE (DSM07_02920): preprotein translocase subunit SecE [K03073]
* secG (DSM07_07535): preprotein translocase subunit SecG [K03075]
* yajC (DSM07_09420): preprotein translocase subunit YajC [K03210]
* yidC (DSM07_01415): membrane protein insertase YidC [K03217]
* DSM07_05480: membrane protein insertase YidC [K03217]
* secA2 (DSM07_03180): accessory Sec system translocase SecA2 [K03070; EC 7.4.2.8]
* secA (DSM07_09260): preprotein translocase subunit SecA [K03070; EC 7.4.2.8]
* ffh (DSM07_07800): signal recognition particle protein [K03106; EC 3.6.5.4]
* ffs (DSM07_02855): signal recognition particle sRNA small type [K01983]
* ftsY (DSM07_07790): signal recognition particle-docking protein FtsY [K03110]
* lepB (DSM07_05470): signal peptidase I [K03100; EC 3.4.21.89]
* lepB (DSM07_05475): signal peptidase I [K03100; EC 3.4.21.89]
* lepB (DSM07_09200): signal peptidase I [K03100; EC 3.4.21.89]

The pathway described above: Protein export - Oenococcus sp. UCMA 16435
KEGG pathway oen03060
Class: Genetic Information Processing > Folding, sorting and degradation
